Psychrobacter_glaciei_S2_bc02__testmultiplegenomes_RAST_fbamodel_SEED_model (TheMEMOLab/SalmonMicrobialGenomeAtlas_SMGA): Histidine metabolism
Organism: Psychrobacter glaciei
14 reactions and 21 genes.
The model file names no subsystems; reactions are grouped by the subsystem or pathway that their identifiers have in BiGG, VMH, KEGG or MetaCyc, so a group may be only a fragment of its pathway.

1. 5-Amino-2-oxopentanoate:2-oxoglutarate aminotransferase (rxn02320_c0), EC 2.6.1.9
   2-Oxoglutarate + L-histidinol-phosphate ⇌ L-Glutamate + imidazole acetol-phosphate  (cytosol_0)
   Genes: Psychrobacter_glaciei_S2_bc02__testmultiplegenomes.RAST.CDS.170 and (Psychrobacter_glaciei_S2_bc02__testmultiplegenomes.RAST.CDS.1599 or Psychrobacter_glaciei_S2_bc02__testmultiplegenomes.RAST.CDS.1598)

2. N-Formimino-L-glutamate formiminohydrolase (rxn01639_c0), EC 3.5.3.8
   L-Glutamate + Formamide → H2O + N-Formimino-L-glutamate  (cytosol_0)
   Genes: Psychrobacter_glaciei_S2_bc02__testmultiplegenomes.RAST.CDS.1268

3. 1 5 phospho D ribosyl ATP diphosphate phospho alpha D ribosyl transferase (rxn00789_c0), EC 2.4.2.17
   ATP + PRPP → PPi + H+ + Phosphoribosyl-ATP  (cytosol_0)
   Genes: Psychrobacter_glaciei_S2_bc02__testmultiplegenomes.RAST.CDS.2872 or Psychrobacter_glaciei_S2_bc02__testmultiplegenomes.RAST.CDS.1601

4. Phosphoribosyl-ATP pyrophosphohydrolase (rxn02834_c0), EC 3.6.1.31
   H2O + Phosphoribosyl-ATP → PPi + 2 H+ + Phosphoribosyl-AMP  (cytosol_0)
   Genes: Psychrobacter_glaciei_S2_bc02__testmultiplegenomes.RAST.CDS.1732

5. 1-(5-phospho-D-ribosyl)-AMP 1,6-hydrolase (rxn02835_c0), EC 3.5.4.19
   H2O + Phosphoribosyl-AMP ⇌ phosphoribosylformiminoaicar-phosphate  (cytosol_0)
   Genes: Psychrobacter_glaciei_S2_bc02__testmultiplegenomes.RAST.CDS.1732

6. N 5 Phospho D ribosylformimino 5 amino 1 5 phospho D ribosyl 4 imidazolecarboxamide ketol isomerase (rxn03175_c0), EC 5.3.1.16
   H+ + phosphoribosylformiminoaicar-phosphate ⇌ phosphoribulosylformimino-AICAR-phosphate  (cytosol_0)
   Genes: Psychrobacter_glaciei_S2_bc02__testmultiplegenomes.RAST.CDS.1898

7. Imidazole-glycerol-3-phosphate synthase (rxn03135_c0), EC 2.4.2.-, 4.1.3.-, 4.3.2.10
   L-Glutamine + phosphoribulosylformimino-AICAR-phosphate → L-Glutamate + 2 H+ + D-erythro-imidazol-glycerol-phosphate + AICAR  (cytosol_0)
   Genes: Psychrobacter_glaciei_S2_bc02__testmultiplegenomes.RAST.CDS.1918 or Psychrobacter_glaciei_S2_bc02__testmultiplegenomes.RAST.CDS.1847

8. D-erythro-1-(Imidazol-4-yl)glycerol 3-phosphate hydro-lyase (rxn02473_c0), EC 4.2.1.19
   D-erythro-imidazol-glycerol-phosphate → H2O + imidazole acetol-phosphate  (cytosol_0)
   Genes: Psychrobacter_glaciei_S2_bc02__testmultiplegenomes.RAST.CDS.1919

9. L-Histidinol:NAD+ oxidoreductase (rxn02159_c0), EC 1.1.1.23
   NAD + L-Histidinol ⇌ NADH + H+ + L-Histidinal  (cytosol_0)
   Genes: Psychrobacter_glaciei_S2_bc02__testmultiplegenomes.RAST.CDS.1600

10. L-Histidinal:NAD+ oxidoreductase (rxn00863_c0), EC 1.1.1.23
   H2O + NAD + L-Histidinal → NADH + 2 H+ + L-Histidine  (cytosol_0)
   Genes: Psychrobacter_glaciei_S2_bc02__testmultiplegenomes.RAST.CDS.1600

11. L histidine ammonia lyase urocanate forming (rxn00867_c0), EC 4.3.1.3
   L-Histidine → NH3 + Urocanate  (cytosol_0)
   Genes: Psychrobacter_glaciei_S2_bc02__testmultiplegenomes.RAST.CDS.1267

12. 4,5-Dihydro-4-oxo-5-imidazolepropanoate hydro-lyase (rxn02085_c0), EC 4.2.1.49
   H+ + 4-Imidazolone-5-propanoate ⇌ H2O + Urocanate  (cytosol_0)
   Genes: Psychrobacter_glaciei_S2_bc02__testmultiplegenomes.RAST.CDS.1264

13. 4-imidazolone-5-propanoate amidohydrolase (rxn01642_c0), EC 3.5.2.7
   H2O + H+ + 4-Imidazolone-5-propanoate → N-Formimino-L-glutamate  (cytosol_0)
   Genes: Psychrobacter_glaciei_S2_bc02__testmultiplegenomes.RAST.CDS.1269

14. Imidazole acetaldehyde:NAD+ oxidoreductase (rxn02853_c0), EC 1.2.1.3
   H2O + NAD + Imidazole acetaldehyde → NADH + 2 H+ + 4-Imidazoleacetate  (cytosol_0)
   Genes: Psychrobacter_glaciei_S2_bc02__testmultiplegenomes.RAST.CDS.184 or Psychrobacter_glaciei_S2_bc02__testmultiplegenomes.RAST.CDS.183 or Psychrobacter_glaciei_S2_bc02__testmultiplegenomes.RAST.CDS.3166 or Psychrobacter_glaciei_S2_bc02__testmultiplegenomes.RAST.CDS.39 or Psychrobacter_glaciei_S2_bc02__testmultiplegenomes.RAST.CDS.723 or Psychrobacter_glaciei_S2_bc02__testmultiplegenomes.RAST.CDS.1165

Genes: Psychrobacter_glaciei_S2_bc02__testmultiplegenomes.RAST.CDS.170, Psychrobacter_glaciei_S2_bc02__testmultiplegenomes.RAST.CDS.1599, Psychrobacter_glaciei_S2_bc02__testmultiplegenomes.RAST.CDS.1598, Psychrobacter_glaciei_S2_bc02__testmultiplegenomes.RAST.CDS.1267, Psychrobacter_glaciei_S2_bc02__testmultiplegenomes.RAST.CDS.2872, Psychrobacter_glaciei_S2_bc02__testmultiplegenomes.RAST.CDS.1601, Psychrobacter_glaciei_S2_bc02__testmultiplegenomes.RAST.CDS.1600, Psychrobacter_glaciei_S2_bc02__testmultiplegenomes.RAST.CDS.1732, Psychrobacter_glaciei_S2_bc02__testmultiplegenomes.RAST.CDS.1898, Psychrobacter_glaciei_S2_bc02__testmultiplegenomes.RAST.CDS.1269, Psychrobacter_glaciei_S2_bc02__testmultiplegenomes.RAST.CDS.1918, Psychrobacter_glaciei_S2_bc02__testmultiplegenomes.RAST.CDS.1847, Psychrobacter_glaciei_S2_bc02__testmultiplegenomes.RAST.CDS.184, Psychrobacter_glaciei_S2_bc02__testmultiplegenomes.RAST.CDS.183, Psychrobacter_glaciei_S2_bc02__testmultiplegenomes.RAST.CDS.3166, Psychrobacter_glaciei_S2_bc02__testmultiplegenomes.RAST.CDS.39, Psychrobacter_glaciei_S2_bc02__testmultiplegenomes.RAST.CDS.723, Psychrobacter_glaciei_S2_bc02__testmultiplegenomes.RAST.CDS.1165, Psychrobacter_glaciei_S2_bc02__testmultiplegenomes.RAST.CDS.1268, Psychrobacter_glaciei_S2_bc02__testmultiplegenomes.RAST.CDS.1264, Psychrobacter_glaciei_S2_bc02__testmultiplegenomes.RAST.CDS.1919